Cytoskeleton organisation > cytoskeleton-plasma membrane-cell wall interface > microtubule - plasma membrane linkage regulator (IQD13)
Durio zibethinus, MapMan bin assignment (PLAZA 5.0)

Identifier: 20.6.2
Parent bin: Cytoskeleton organisation > cytoskeleton-plasma membrane-cell wall interface

Genes assigned to this bin (2):
- Duzib212G0624
- Duzib151G1125
